EMBL GEMs Psychromonas ingrahamii 37: 4 hydroxyphenylacetate catabolism
Organism: Psychromonas ingrahamii 37
5 reactions and 2 genes.
The model file names no subsystems; reactions are grouped by the subsystem or pathway that their identifiers have in BiGG, VMH, KEGG or MetaCyc, so a group may be only a fragment of its pathway.

1. 4 hydroxyphenylacetate 3 monooxygenase FADH2, EC 1.14.14.9
   FADH2 + O2 + 4-Hydroxyphenylacetate -> FAD + H2O + 3-4-Dihydroxyphenylacetate  (cytosol)
   Genes: WP_011770675.1

2. 3 4 dihydroxyphenylacetate 2 3 dioxygenase, EC 1.13.11.15
   O2 + 3-4-Dihydroxyphenylacetate -> H+ + 2-Hydroxy-5-carboxymethylmuconate-Semialdehyde  (cytosol)

3. 4 carboxy 2 hydroxymuconate 6 semialdehyde dehydrogenase, EC 1.2.1.60
   H2O + NAD+ + 2-Hydroxy-5-carboxymethylmuconate-Semialdehyde -> 2 H+ + NADH + 5-Carboxymethyl-2-hydroxymuconate  (cytosol)

4. 4 hydroxyphenylacetate 3 monooxygenase nadh, EC 1.14.14.9
   H+ + NADH + O2 + 4-Hydroxyphenylacetate -> H2O + NAD+ + 3-4-Dihydroxyphenylacetate  (cytosol)
   Genes: WP_011770675.1

5. 5 carboxy 2 oxohept 3 enedioate decarboxylation
   H+ + 5-Carboxy-2-oxohept-3-enedioate -> CO2 + 2-Hydroxyhepta-2-4-dienedioate  (cytosol)
   Genes: WP_011769779.1

Genes: WP_011770675.1, WP_011769779.1